A KEGG organism pathway
Organism: Ectopseudomonas chengduensis (Prokaryotes > Bacteria > other Gammaproteobacteria > Ectopseudomonas)
Derived from the reference map by orthology, which does not show that the pathway is active here.

[Reaction sequence 1]
(1) UDP => dUDP. dUDP + Thioredoxin disulfide + H2O <=> Thioredoxin + UDP (R02018, EC 1.17.4.1). Catalysed by ribonucleoside-diphosphate reductase alpha chain: QYM18_00235; ribonucleoside-diphosphate reductase beta chain: QYM18_00240.
(2) dUDP <=> dUTP. ATP + dUDP <=> ADP + dUTP (R02331, EC 2.7.4.6). Catalysed by nucleoside-diphosphate kinase: ndk (QYM18_01795).
(3) dUTP => dUMP. dUTP + H2O <=> dUMP + Diphosphate (R02100, EC 3.6.1.23). Catalysed by dUTP diphosphatase: dut (QYM18_06555).
(4) dUMP => dTMP. dUMP + 5,10-Methylenetetrahydrofolate <=> Dihydrofolate + dTMP (R02101, EC 2.1.1.45). Catalysed by thymidylate synthase: QYM18_05705.
(5) dTMP => dTDP. ATP + dTMP <=> ADP + dTDP (R02094, EC 2.7.4.9). Catalysed by dTMP kinase: tmk (QYM18_15960).
(6) dTDP <=> dTTP. ATP + dTDP <=> ADP + dTTP (R02093, EC 2.7.4.6). Catalysed by nucleoside-diphosphate kinase: ndk.

[Reaction sequence 2]
(1) UMP <=> UDP. ATP + UMP <=> ADP + UDP (R00158, EC 2.7.4.22). Catalysed by uridylate kinase: pyrH (QYM18_23865).
(2) UDP <=> UTP. ATP + UDP <=> ADP + UTP (R00156, EC 2.7.4.6). Catalysed by nucleoside-diphosphate kinase: ndk.
(3) UTP => CTP. ATP + UTP + Ammonia <=> ADP + Orthophosphate + CTP (R00571, EC 6.3.4.2). Catalysed by CTP synthase: QYM18_23785. Alternatively: ATP + UTP + L-Glutamine + H2O <=> ADP + Orthophosphate + CTP + L-Glutamate (R00573, EC 6.3.4.2). Catalysed by CTP synthase: QYM18_23785.
(4) CTP <=> CDP. ATP + CDP <=> ADP + CTP (R00570, EC 2.7.4.6). Catalysed by nucleoside-diphosphate kinase: ndk.

[Reaction sequence 3]
(1) ADP => dADP. dADP + Thioredoxin disulfide + H2O <=> Thioredoxin + ADP (R02017, EC 1.17.4.1). Catalysed by ribonucleoside-diphosphate reductase alpha chain: QYM18_00235; ribonucleoside-diphosphate reductase beta chain: QYM18_00240.
(2) dADP => dATP. ATP + dADP <=> ADP + dATP (R01137, EC 2.7.4.6). Catalysed by nucleoside-diphosphate kinase: ndk.
(3) New starting compound: GDP => dGDP. dGDP + Thioredoxin disulfide + H2O <=> GDP + Thioredoxin (R02019, EC 1.17.4.1). Catalysed by ribonucleoside-diphosphate reductase alpha chain: QYM18_00235; ribonucleoside-diphosphate reductase beta chain: QYM18_00240.
(4) dGDP => dGTP. ATP + dGDP <=> ADP + dGTP (R01857, EC 2.7.4.6). Catalysed by nucleoside-diphosphate kinase: ndk.
(5) New starting compound: CDP => dCDP. dCDP + Thioredoxin disulfide + H2O <=> Thioredoxin + CDP (R02024, EC 1.17.4.1). Catalysed by ribonucleoside-diphosphate reductase alpha chain: QYM18_00235; ribonucleoside-diphosphate reductase beta chain: QYM18_00240.
(6) dCDP <=> dCTP. ATP + dCDP <=> ADP + dCTP (R02326, EC 2.7.4.6). Catalysed by nucleoside-diphosphate kinase: ndk.
(7) New starting compound: UDP => dUDP. Reaction R02018 (QYM18_00235, QYM18_00240), as in step 1 of reaction sequence 1.
(8) dUDP <=> dUTP. Reaction R02331 (ndk), as in step 2 of reaction sequence 1.

[Reaction sequence 4]
(1) L-Glutamine => Carbamoyl phosphate. 2 ATP + L-Glutamine + HCO3- + H2O <=> 2 ADP + Orthophosphate + L-Glutamate + Carbamoyl phosphate (R00575, EC 6.3.5.5). Catalysed by carbamoyl-phosphate synthase large subunit: carB (QYM18_02645); carbamoyl-phosphate synthase small subunit: carA (QYM18_02650).
(2) Carbamoyl phosphate => N-Carbamoyl-L-aspartate. Carbamoyl phosphate + L-Aspartate <=> Orthophosphate + N-Carbamoyl-L-aspartate (R01397, EC 2.1.3.2). Catalysed by aspartate carbamoyltransferase catalytic subunit: QYM18_09735.
(3) N-Carbamoyl-L-aspartate <=> (S)-Dihydroorotate. (S)-Dihydroorotate + H2O <=> N-Carbamoyl-L-aspartate (R01993, EC 3.5.2.3). Catalysed by dihydroorotase: QYM18_09730, pyrC (QYM18_14660).
(4) (S)-Dihydroorotate <=> Orotate. (S)-Dihydroorotate + Quinone <=> Orotate + Hydroquinone (R01868, EC 1.3.5.2). Catalysed by dihydroorotate dehydrogenase: QYM18_23665.
(5) Orotate + 5-Phospho-alpha-D-ribose 1-diphosphate <=> Orotidine 5'-phosphate. Orotidine 5'-phosphate + Diphosphate <=> Orotate + 5-Phospho-alpha-D-ribose 1-diphosphate (R01870, EC 2.4.2.10). Catalysed by orotate phosphoribosyltransferase: pyrE (QYM18_06580).
(6) Orotidine 5'-phosphate => UMP. Orotidine 5'-phosphate <=> UMP + CO2 (R00965, EC 4.1.1.23). Catalysed by orotidine-5'-phosphate decarboxylase: pyrF (QYM18_17750).

[Further reactions]
Uracil => UMP. UMP + Diphosphate <=> Uracil + 5-Phospho-alpha-D-ribose 1-diphosphate (R00966, EC 2.4.2.9). Catalysed by uracil phosphoribosyltransferase: upp (QYM18_12570); pyrimidine operon attenuation protein / uracil phosphoribosyltransferase: pyrR (QYM18_09740).
UMP => Uridine. UMP + H2O <=> Uridine + Orthophosphate (R00963, EC 3.1.3.5). Catalysed by 5'-nucleotidase: QYM18_20700; 5'/3'-nucleotidase: surE (QYM18_23730); 5'-nucleotidase / UDP-sugar diphosphatase: QYM18_12840.
UMP => Uracil. UMP + H2O <=> Uracil + D-Ribose 5-phosphate (R12955, EC 3.2.2.10). Catalysed by pyrimidine/purine-5'-nucleotide nucleosidase: ppnN (QYM18_09840).
Uridine <=> Uracil. Uridine + Orthophosphate <=> Uracil + alpha-D-Ribose 1-phosphate (R01876, EC 2.4.2.2). Catalysed by purine/pyrimidine-nucleoside phosphorylase: QYM18_20880.
dUMP => dUDP. ATP + dUMP <=> ADP + dUDP (R02098, EC 2.7.4.9). Catalysed by dTMP kinase: tmk.
dUMP => Deoxyuridine. dUMP + H2O <=> Deoxyuridine + Orthophosphate (R02102, EC 3.1.3.5). Catalysed by 5'-nucleotidase: QYM18_20700; 5'/3'-nucleotidase: surE; 5'-nucleotidase / UDP-sugar diphosphatase: QYM18_12840.
dTMP => Thymidine. dTMP + H2O <=> Thymidine + Orthophosphate (R01569, EC 3.1.3.5). Catalysed by 5'-nucleotidase: QYM18_20700; 5'/3'-nucleotidase: surE; 5'-nucleotidase / UDP-sugar diphosphatase: QYM18_12840.
dTMP => Thymine. dTMP + H2O <=> Thymine + 2-Deoxy-D-ribose 1-phosphate (R12956, EC 3.2.2.10). Catalysed by pyrimidine/purine-5'-nucleotide nucleosidase: ppnN.
Thymidine <=> Thymine + 2-Deoxy-D-ribose 1-phosphate. Thymidine + Orthophosphate <=> Thymine + 2-Deoxy-D-ribose 1-phosphate (R01570, EC 2.4.2.2). Catalysed by purine/pyrimidine-nucleoside phosphorylase: QYM18_20880.
dTTP => dTMP. dTTP + H2O <=> dTMP + Diphosphate (R11323, EC 3.6.1.9, 3.6.1.-). Catalysed by nucleoside triphosphate diphosphatase: mazG (QYM18_16650); nucleoside triphosphate pyrophosphatase: QYM18_12095.
UTP => UMP. UTP + H2O <=> UMP + Diphosphate (R00662, EC 3.6.1.9, 3.6.1.-). Catalysed by nucleoside triphosphate diphosphatase: mazG; nucleoside triphosphate pyrophosphatase: QYM18_12095; UTP pyrophosphatase: QYM18_09950.
CTP => CMP. CTP + H2O <=> CMP + Diphosphate (R00515, EC 3.6.1.9, 3.6.1.-). Catalysed by nucleoside triphosphate diphosphatase: mazG; nucleoside triphosphate pyrophosphatase: QYM18_12095.
CMP => Cytosine. CMP + H2O <=> Cytosine + D-Ribose 5-phosphate (R00510, EC 3.2.2.10). Catalysed by pyrimidine/purine-5'-nucleotide nucleosidase: ppnN.
Cytosine => Uracil. Cytosine + H2O <=> Uracil + Ammonia (R00974, EC 3.5.4.1). Catalysed by cytosine/creatinine deaminase: codA (QYM18_15190).
Cytosine <=> Cytidine. Cytidine + Orthophosphate <=> Cytosine + alpha-D-Ribose 1-phosphate (R02296, EC 2.4.2.2). Catalysed by purine/pyrimidine-nucleoside phosphorylase: QYM18_20880.
CMP => Cytidine. CMP + H2O <=> Cytidine + Orthophosphate (R00511, EC 3.1.3.5). Catalysed by 5'-nucleotidase: QYM18_20700; 5'/3'-nucleotidase: surE; 5'-nucleotidase / UDP-sugar diphosphatase: QYM18_12840.
CMP <=> CDP. ATP + CMP <=> ADP + CDP (R00512, EC 2.7.4.25). Catalysed by CMP/dCMP kinase: cmk (QYM18_17310).
dCMP => Deoxycytidine. dCMP + H2O <=> Deoxycytidine + Orthophosphate (R01664, EC 3.1.3.5). Catalysed by 5'-nucleotidase: QYM18_20700; 5'/3'-nucleotidase: surE; 5'-nucleotidase / UDP-sugar diphosphatase: QYM18_12840.
dCMP <=> dCDP. ATP + dCMP <=> ADP + dCDP (R01665, EC 2.7.4.25). Catalysed by CMP/dCMP kinase: cmk.
2'-Deoxy-5-hydroxymethylcytidine-5'-diphosphate => 2'-Deoxy-5-hydroxymethylcytidine-5'-triphosphate. 2'-Deoxy-5-hydroxymethylcytidine-5'-diphosphate + ATP <=> 2'-Deoxy-5-hydroxymethylcytidine-5'-triphosphate + ADP (R00139, EC 2.7.4.6). Catalysed by nucleoside-diphosphate kinase: ndk.
dCTP => dUTP. dCTP + H2O <=> dUTP + Ammonia (R02325, EC 3.5.4.13). Catalysed by dCTP deaminase: dcd (QYM18_14740).
5-Methylcytosine => Thymine. 5-Methylcytosine + H2O <=> Thymine + Ammonia (R01411, EC 3.5.4.1). Catalysed by cytosine/creatinine deaminase: codA.
3'-UMP => Uridine. 3'-UMP + H2O <=> Uridine + Orthophosphate (R01877, EC 3.1.3.6). Catalysed by 5'/3'-nucleotidase: surE.
3'-CMP => Cytidine. 3'-CMP + H2O <=> Cytidine + Orthophosphate (R02370, EC 3.1.3.6). Catalysed by 5'/3'-nucleotidase: surE.

Name of this pathway: Pyrimidine metabolism - Ectopseudomonas chengduensis
KEGG pathway pche00240
Class: Metabolism > Nucleotide metabolism

[Modules complete in this genome]
Pyrimidine ribonucleotide biosynthesis, UMP => UDP/UTP,CDP/CTP (M00052)
Deoxyribonucleotide biosynthesis, ADP/GDP/CDP/UDP => dATP/dGTP/dCTP/dUTP (M00053)
Pyrimidine deoxyribonucleotide biosynthesis, UDP => dTTP (M00938)
